L-lysine degradation via saccharopine pathway in Ruficoccus amylovorans

Class: Amino-acid degradation. Proteins placed by automatic annotation (unreviewed entries).

Sub-pathway: glutaryl-CoA from L-lysine
Step 6 of 6: dihydrolipoyllysine-residue succinyltransferase (EC 2.3.1.61). Genes: odhB (H5P28_02310, A0A842H9V9)
  N(6)-[(R)-dihydrolipoyl]-L-lysyl-[protein] + succinyl-CoA = N(6)-[(R)-S(8)-succinyldihydrolipoyl]-L-lysyl-[protein] + CoA [RHEA:15213]
